Carbohydrate metabolism > starch metabolism > degradation > dephosphorylation > alpha-amylase-binding scaffold protein (LSF1)
Vaccinium macrocarpon, MapMan bin assignment (PLAZA 5.0)

Identifier: 3.2.3.2.3
Parent bin: Carbohydrate metabolism > starch metabolism > degradation > dephosphorylation

Genes assigned to this bin (1):
- vmacro05834
